Organism: Raphidocelis subcapitata. Proteins placed by automatic annotation (unreviewed entries).

Sub-pathway: N(2)-acetyl-L-ornithine from L-glutamate
Step 1 of 4: amino-acid N-acetyltransferase (EC 2.3.1.1). Genes: Rsub_04593 (A0A2V0NYU6)
  L-glutamate + acetyl-CoA = N-acetyl-L-glutamate + CoA + H(+) [RHEA:24292]
Step 1 of 4: amino-acid N-acetyltransferase (EC 2.3.1.1); glutamate N-acetyltransferase (EC 2.3.1.35). Genes: Rsub_12519 (A0A2V0PIV5)
  L-glutamate + acetyl-CoA = N-acetyl-L-glutamate + CoA + H(+) [RHEA:24292]
  N(2)-acetyl-L-ornithine + L-glutamate = N-acetyl-L-glutamate + L-ornithine [RHEA:15349]
Step 3 of 4: N-acetyl-gamma-glutamyl-phosphate reductase (EC 1.2.1.38). Genes: Rsub_03296 (A0A2V0NX76)
  N-acetyl-L-glutamate 5-semialdehyde + phosphate + NADP(+) = N-acetyl-L-glutamyl 5-phosphate + NADPH + H(+) [RHEA:21588]

Not placed at a step:
Other members. Genes: Rsub_02643 (A0A2V0NRJ2), Rsub_12060 (A0A2V0PIQ4)

Pathway: L-arginine biosynthesis (amino-acid biosynthesis) in Raphidocelis subcapitata.
